NAD(+) biosynthesis in Dethiosulfatarculus sandiegensis

Class: Cofactor biosynthesis. Proteins placed by automatic annotation (unreviewed entries).

Sub-pathway: nicotinate D-ribonucleotide from nicotinate
Step 1 of 1: nicotinate phosphoribosyltransferase (EC 6.3.4.21). Genes: X474_24660 (A0A0D2JPP0)
  5-phospho-alpha-D-ribose 1-diphosphate + nicotinate + ATP + H2O = nicotinate beta-D-ribonucleotide + ADP + phosphate + diphosphate [RHEA:36163]

Sub-pathway: deamido-NAD(+) from nicotinate D-ribonucleotide
Step 1 of 1: nicotinate-nucleotide adenylyltransferase (EC 2.7.7.18). Genes: nadD (X474_24055, A0A0D2G8Y5)
  nicotinate beta-D-ribonucleotide + ATP + H(+) = deamido-NAD(+) + diphosphate [RHEA:22860]

Sub-pathway: NAD(+) from deamido-NAD(+) (L-Gln route)
Step 1 of 1: NAD(+) synthase (glutamine-hydrolyzing) (EC 6.3.5.1). Genes: nadE (X474_13415, A0A0D2HSJ1)
  deamido-NAD(+) + L-glutamine + ATP + H2O = L-glutamate + AMP + diphosphate + NAD(+) + H(+) [RHEA:24384]
